MapMan bin: RNA biosynthesis > RNA polymerase II-dependent transcription > RNA polymerase-II phosphorylation/dephosphorylation > group-I phosphatase
Species: Lolium perenne
Database: MapMan bin assignment (PLAZA 5.0)
Identifier: 15.3.2.2
Parent bin: RNA biosynthesis > RNA polymerase II-dependent transcription > RNA polymerase-II phosphorylation/dephosphorylation

Genes assigned to this bin (8):
- V3.Lp_chr3_0G25332
- V3.Lp_chr5_0G18764
- V3.Lp_chr2_0G15430
- V3.Lp_scaffold_2389G2
- V3.Lp_chr6_0G12338
- V3.Lp_chr3_0G20944
- V3.Lp_chr5_0G18720
- V3.Lp_chr2_0G18248
